Lysine biosynthesis - Actinobacillus equuli subsp. equuli
KEGG pathway aeu00300
Organism: Actinobacillus equuli subsp. equuli (Prokaryotes > Bacteria > other Gammaproteobacteria > Actinobacillus)
Derived from the reference map by orthology, which does not show that the pathway is active here.
Class: Metabolism > Amino acid metabolism

Lysine biosynthesis, succinyl-DAP pathway, aspartate => lysine (module M00016, complete in this genome)
1) L-Aspartate => 4-Phospho-L-aspartate. ATP + L-Aspartate <=> ADP + 4-Phospho-L-aspartate (R00480, EC 2.7.2.4). Catalysed by aspartate kinase: ACEE_03500; bifunctional aspartokinase / homoserine dehydrogenase 1: thrA (ACEE_01155).
2) 4-Phospho-L-aspartate => L-Aspartate 4-semialdehyde. L-Aspartate 4-semialdehyde + Orthophosphate + NADP+ <=> 4-Phospho-L-aspartate + NADPH + H+ (R02291, EC 1.2.1.11). Catalysed by aspartate-semialdehyde dehydrogenase: ACEE_00025.
3) L-Aspartate 4-semialdehyde => (2S,4S)-4-Hydroxy-2,3,4,5-tetrahydrodipicolinate. L-Aspartate 4-semialdehyde + Pyruvate <=> (2S,4S)-4-Hydroxy-2,3,4,5-tetrahydrodipicolinate + H2O (R10147, EC 4.3.3.7). Catalysed by 4-hydroxy-tetrahydrodipicolinate synthase: ACEE_02170.
4) (2S,4S)-4-Hydroxy-2,3,4,5-tetrahydrodipicolinate => 2,3,4,5-Tetrahydrodipicolinate. 2,3,4,5-Tetrahydrodipicolinate + NAD+ + H2O <=> (2S,4S)-4-Hydroxy-2,3,4,5-tetrahydrodipicolinate + NADH + H+ (R04198, EC 1.17.1.8). Catalysed by 4-hydroxy-tetrahydrodipicolinate reductase: ACEE_03610. Alternatively: 2,3,4,5-Tetrahydrodipicolinate + NADP+ + H2O <=> (2S,4S)-4-Hydroxy-2,3,4,5-tetrahydrodipicolinate + NADPH + H+ (R04199, EC 1.17.1.8). Catalysed by 4-hydroxy-tetrahydrodipicolinate reductase: ACEE_03610.
5) 2,3,4,5-Tetrahydrodipicolinate => N-Succinyl-2-L-amino-6-oxoheptanedioate. Succinyl-CoA + 2,3,4,5-Tetrahydrodipicolinate + H2O <=> CoA + N-Succinyl-2-L-amino-6-oxoheptanedioate (R04365, EC 2.3.1.117). Catalysed by 2,3,4,5-tetrahydropyridine-2,6-dicarboxylate N-succinyltransferase: dapD (ACEE_08310).
6) N-Succinyl-2-L-amino-6-oxoheptanedioate <=> N-Succinyl-LL-2,6-diaminoheptanedioate. N-Succinyl-LL-2,6-diaminoheptanedioate + 2-Oxoglutarate <=> N-Succinyl-2-L-amino-6-oxoheptanedioate + L-Glutamate (R04475, EC 2.6.1.17). Catalysed by acetylornithine/N-succinyldiaminopimelate aminotransferase: ACEE_01125.
7) N-Succinyl-LL-2,6-diaminoheptanedioate => LL-2,6-Diaminoheptanedioate. N-Succinyl-LL-2,6-diaminoheptanedioate + H2O <=> Succinate + LL-2,6-Diaminoheptanedioate (R02734, EC 3.5.1.18). Catalysed by succinyl-diaminopimelate desuccinylase: ACEE_08370.
8) LL-2,6-Diaminoheptanedioate <=> meso-2,6-Diaminoheptanedioate (R02735, EC 5.1.1.7). Catalysed by diaminopimelate epimerase: dapF (ACEE_10505).
9) meso-2,6-Diaminoheptanedioate => L-Lysine. meso-2,6-Diaminoheptanedioate <=> L-Lysine + CO2 (R00451, EC 4.1.1.20). Catalysed by diaminopimelate decarboxylase: ACEE_10360.

Further reactions
- meso-2,6-Diaminoheptanedioate => UDP-N-acetylmuramoyl-L-alanyl-gamma-D-glutamyl-meso-2,6-diaminopimelate. ATP + UDP-N-acetylmuramoyl-L-alanyl-D-glutamate + meso-2,6-Diaminoheptanedioate <=> ADP + Orthophosphate + UDP-N-acetylmuramoyl-L-alanyl-gamma-D-glutamyl-meso-2,6-diaminopimelate (R02788, EC 6.3.2.13). Catalysed by UDP-N-acetylmuramoyl-L-alanyl-D-glutamate--2,6-diaminopimelate ligase: murE (ACEE_07415).
- UDP-N-acetylmuramoyl-L-alanyl-gamma-D-glutamyl-meso-2,6-diaminopimelate => UDP-N-acetylmuramoyl-L-alanyl-D-glutamyl-6-carboxy-L-lysyl-D-alanyl-D-alanine. ATP + UDP-N-acetylmuramoyl-L-alanyl-gamma-D-glutamyl-meso-2,6-diaminopimelate + D-Alanyl-D-alanine <=> ADP + Orthophosphate + UDP-N-acetylmuramoyl-L-alanyl-D-glutamyl-6-carboxy-L-lysyl-D-alanyl-D-alanine (R04617, EC 6.3.2.10). Catalysed by UDP-N-acetylmuramoyl-tripeptide--D-alanyl-D-alanine ligase: murF (ACEE_07410).
- L-Homoserine <=> L-Aspartate 4-semialdehyde. L-Homoserine + NAD+ <=> L-Aspartate 4-semialdehyde + NADH + H+ (R01773, EC 1.1.1.3). Catalysed by bifunctional aspartokinase / homoserine dehydrogenase 1: thrA.
- L-Homoserine <=> L-Aspartate 4-semialdehyde. L-Homoserine + NADP+ <=> L-Aspartate 4-semialdehyde + NADPH + H+ (R01775, EC 1.1.1.3). Catalysed by bifunctional aspartokinase / homoserine dehydrogenase 1: thrA.

Modules complete in this genome
- Lysine biosynthesis, succinyl-DAP pathway, aspartate => lysine (M00016)
